# Predicted complex CADPS-GORAB-PAN2-PAN3 and others
Organism: Homo sapiens
Complex Portal accession: CPX-14568

Components:
- PAN2 (PAN2-PAN3 deadenylation complex catalytic subunit PAN2, UniProt Q504Q3)
- PAN3 (PAN2-PAN3 deadenylation complex subunit PAN3, UniProt Q58A45)
- GORAB (RAB6-interacting golgin, UniProt Q5T7V8)
- TC2N (Tandem C2 domains nuclear protein, UniProt Q8N9U0)
- CADPS (Calcium-dependent secretion activator 1, UniProt Q9ULU8)

hu.MAP: huMAP3_12538.1
Evidence: machine learning method evidence used in automatic assertion (ECO:0008004)